Lipoprotein biosynthesis (N-acyl transfer) in Catellatospora bangladeshensis

Class: Protein modification. Proteins placed by automatic annotation (unreviewed entries).

Member: apolipoprotein N-acyltransferase (EC 2.3.1.269). Genes: lnt_1 (Cba03nite_15770, A0A8J3JGF9)
  N-terminal S-1,2-diacyl-sn-glyceryl-L-cysteinyl-[lipoprotein] + a glycerophospholipid = N-acyl-S-1,2-diacyl-sn-glyceryl-L-cysteinyl-[lipoprotein] + a 2-acyl-sn-glycero-3-phospholipid + H(+) [RHEA:48228]
